# Starch and sucrose metabolism - Nocardiopsis akebiae
KEGG pathway nake00500
Organism: Nocardiopsis akebiae (Prokaryotes > Bacteria > Actinomycetota > Nocardiopsis)
Projected from a reference pathway through KEGG orthologs, so not all of it need apply to this organism.
Class: Metabolism > Carbohydrate metabolism

Trehalose biosynthesis, D-glucose-1P => trehalose (module M00565, partly present):
1. D-Glucose 1-phosphate => ADP-glucose. Reaction R00948. No gene is listed for this step.
2. ADP-glucose => Amylose. Reaction R02421. No gene is listed for this step.
3. Amylose <=> Starch (R02110, EC 2.4.1.18). Catalysed by 1,4-alpha-glucan branching enzyme: glgB (KGD83_24600).
4. Starch => Maltodextrin. Starch + n H2O <=> (n+1) Maltodextrin (R11261, EC 3.2.1.68). Catalysed by isoamylase: glgX (KGD83_11470).
5. Maltodextrin <=> 1-alpha-D-[(1->4)-alpha-D-Glucosyl](n-1)-alpha-D-glucopyranoside (R01824, EC 5.4.99.15). Catalysed by (1->4)-alpha-D-glucan 1-alpha-D-glucosylmutase: treY (KGD83_14210).
6. 1-alpha-D-[(1->4)-alpha-D-Glucosyl](n-1)-alpha-D-glucopyranoside => alpha,alpha-Trehalose. 1-alpha-D-[(1->4)-alpha-D-Glucosyl](n-1)-alpha-D-glucopyranoside + H2O <=> alpha,alpha-Trehalose + Maltodextrin (R11256, EC 3.2.1.141). Catalysed by maltooligosyltrehalose trehalohydrolase: treZ (KGD83_14220).

Further reactions:
D-Glucose 1-phosphate => UDP-glucose. UTP + D-Glucose 1-phosphate <=> Diphosphate + UDP-glucose (R00289, EC 2.7.7.9). Catalysed by UTP--glucose-1-phosphate uridylyltransferase: galU (KGD83_04820).
Starch => D-Glucose 1-phosphate. Starch + Orthophosphate <=> Amylose + D-Glucose 1-phosphate (R02111, EC 2.4.1.1). Catalysed by 4-alpha-glucanotransferase: malQ (KGD83_08000).
D-Glucose => D-Glucose 6-phosphate. ATP + D-Glucose <=> ADP + D-Glucose 6-phosphate (R00299, EC 2.7.1.2). Catalysed by glucokinase: KGD83_25935, KGD83_09970, KGD83_13790.
D-Glucose 6-phosphate <=> D-Fructose 6-phosphate (R00771, EC 5.3.1.9). Catalysed by glucose-6-phosphate isomerase: pgi (KGD83_12720).
UDP-glucose + D-Glucose 6-phosphate => alpha,alpha'-Trehalose 6-phosphate. UDP-glucose + alpha-D-Glucose 6-phosphate <=> UDP + alpha,alpha'-Trehalose 6-phosphate (R02737, EC 2.4.1.15). Catalysed by trehalose 6-phosphate synthase: KGD83_04230.
alpha,alpha'-Trehalose 6-phosphate => alpha,alpha-Trehalose. alpha,alpha'-Trehalose 6-phosphate + H2O <=> alpha,alpha-Trehalose + Orthophosphate (R02778, EC 3.1.3.12). Catalysed by trehalose 6-phosphate phosphatase: otsB (KGD83_04205).
alpha,alpha-Trehalose => alpha,alpha'-Trehalose 6-phosphate. alpha,alpha-Trehalose + Protein N(pi)-phospho-L-histidine <=> alpha,alpha'-Trehalose 6-phosphate + Protein histidine (R02780, EC 2.7.1.201). Catalysed by sugar PTS system EIIA component: KGD83_06565.
alpha-Maltose 1-phosphate => Amylose. alpha-Maltose 1-phosphate + Amylose(n) <=> Orthophosphate + Amylose(n+2) (R09994, EC 2.4.99.16). Catalysed by starch synthase (maltosyl-transferring): KGD83_24585.
Cellulose => Cellobiose. Cellulose + H2O <=> Cellulose + Cellobiose (R02886, EC 3.2.1.91). Catalysed by cellulose 1,4-beta-cellobiosidase: KGD83_07605.
Cellobiose => D-Glucose. Cellobiose + H2O <=> 2 D-Glucose (R00306, EC 3.2.1.21). Catalysed by beta-glucosidase: KGD83_20445, KGD83_27390; beta-glucosidase: KGD83_21565, KGD83_09490, KGD83_12985.
Cellulose => Cellodextrin. Cellulose + H2O <=> Cellulose + Cellodextrin (R11307, EC 3.2.1.4). Catalysed by endoglucanase: KGD83_19025, KGD83_02355, KGD83_04290.
Cellodextrin => Cellobiose + D-Glucose. Cellodextrin + (n-2) H2O <=> (n-2) D-Glucose + Cellobiose (R02887, EC 3.2.1.21). Catalysed by beta-glucosidase: KGD83_20445, KGD83_27390; beta-glucosidase: KGD83_21565, KGD83_09490, KGD83_12985.
Cellodextrin <=> Cellobiose (R11308, EC 3.2.1.4, 3.2.1.91). Catalysed by endoglucanase: KGD83_19025, KGD83_02355, KGD83_04290; cellulose 1,4-beta-cellobiosidase: KGD83_07605.
Starch <=> Dextrin + Maltose (R02112, EC 3.2.1.1). Catalysed by alpha-amylase: KGD83_20965; maltose alpha-D-glucosyltransferase / alpha-amylase: treS (KGD83_24590).
Maltose => D-Glucose. Maltose + H2O <=> 2 D-Glucose (R00028, EC 3.2.1.20). Catalysed by alpha-glucosidase: KGD83_22250, KGD83_08300, KGD83_14095.
Maltose <=> alpha,alpha-Trehalose (R01557, EC 5.4.99.16). Catalysed by maltose alpha-D-glucosyltransferase / alpha-amylase: treS.
Maltose => Maltose 6'-phosphate. Protein N(pi)-phospho-L-histidine + Maltose <=> Protein histidine + Maltose 6'-phosphate (R04111, EC 2.7.1.208). Catalysed by sugar PTS system EIIA component: KGD83_06565.
Maltose => D-Glucose + Amylose. Amylose + n D-Glucose <=> n Maltose (R05196, EC 2.4.1.25). Catalysed by 4-alpha-glucanotransferase: malQ.
Maltose => alpha-Maltose 1-phosphate. ATP + Maltose <=> ADP + alpha-Maltose 1-phosphate (R09945, EC 2.7.1.175). Catalysed by maltokinase: KGD83_24595.
Maltodextrin => Maltose. Maltodextrin + H2O <=> Maltose (R11262, EC 3.2.1.1). Catalysed by alpha-amylase: KGD83_20965; maltose alpha-D-glucosyltransferase / alpha-amylase: treS.
Sucrose => D-Glucose + D-Fructose. Sucrose + H2O <=> D-Fructose + D-Glucose (R00801, EC 3.2.1.20). Catalysed by alpha-glucosidase: KGD83_22250, KGD83_08300, KGD83_14095.
D-Fructose => D-Fructose 6-phosphate. ATP + D-Fructose <=> ADP + D-Fructose 6-phosphate (R00760, EC 2.7.1.4). Catalysed by fructokinase: KGD83_02140.
beta-D-Glucoside => D-Glucose. beta-D-Glucoside + H2O <=> D-Glucose + ROH (R03527, EC 3.2.1.21). Catalysed by beta-glucosidase: KGD83_20445, KGD83_27390; beta-glucosidase: KGD83_21565, KGD83_09490, KGD83_12985.
